A KEGG organism pathway
Organism: Alkalicoccobacillus gibsonii (Prokaryotes > Bacteria > Bacilli > Alkalicoccobacillus)
Genes are placed on KEGG's reference pathway by orthology. The organism may not use every step.

Reactions
* L-Tyrosine <=> 3-(4-Hydroxyphenyl)pyruvate. L-Tyrosine + 2-Oxoglutarate <=> 3-(4-Hydroxyphenyl)pyruvate + L-Glutamate (R00734, EC 2.6.1.1, 2.6.1.9). Catalysed by aspartate aminotransferase: BGM20_04900; histidinol-phosphate aminotransferase: BGM20_05025; aspartate aminotransferase: BGM20_20065.
* Tyramine => 4-Hydroxyphenylacetaldehyde. Tyramine + H2O + Oxygen <=> 4-Hydroxyphenylacetaldehyde + Ammonia + Hydrogen peroxide (R02382, EC 1.4.3.4). Catalysed by monoamine oxidase: BGM20_04080.
* 4-Hydroxyphenylacetate => 3,4-Dihydroxyphenylacetate. 4-Hydroxyphenylacetate + Oxygen + NADH + H+ <=> 3,4-Dihydroxyphenylacetate + NAD+ + H2O (R02698, EC 1.14.14.9). Catalysed by 4-hydroxyphenylacetate 3-monooxygenase: BGM20_03880.
* Succinate semialdehyde => Succinate. Succinate semialdehyde + NAD+ + H2O <=> Succinate + NADH + H+ (R00713, EC 1.2.1.16). Catalysed by succinate-semialdehyde dehydrogenase / glutarate-semialdehyde dehydrogenase: gabD (BGM20_17030).
* Succinate semialdehyde => Succinate. Succinate semialdehyde + NADP+ + H2O <=> Succinate + NADPH + H+ (R00714, EC 1.2.1.16, 1.2.1.79). Catalysed by succinate-semialdehyde dehydrogenase / glutarate-semialdehyde dehydrogenase: gabD.
* Dopamine => 3,4-Dihydroxyphenylacetaldehyde. Dopamine + H2O + Oxygen <=> 3,4-Dihydroxyphenylacetaldehyde + Ammonia + Hydrogen peroxide (R04300, EC 1.4.3.4). Catalysed by monoamine oxidase: BGM20_04080.
* 3-Methoxytyramine => 3-Methoxy-4-hydroxyphenylacetaldehyde. 3-Methoxytyramine + H2O + Oxygen <=> 3-Methoxy-4-hydroxyphenylacetaldehyde + Hydrogen peroxide + Ammonia (R04890, EC 1.4.3.4). Catalysed by monoamine oxidase: BGM20_04080.
* L-Noradrenaline => 3,4-Dihydroxymandelaldehyde. L-Noradrenaline + H2O + Oxygen <=> 3,4-Dihydroxymandelaldehyde + Ammonia + Hydrogen peroxide (R02532, EC 1.4.3.4). Catalysed by monoamine oxidase: BGM20_04080.
* L-Normetanephrine => 3-Methoxy-4-hydroxyphenylglycolaldehyde. L-Normetanephrine + H2O + Oxygen <=> 3-Methoxy-4-hydroxyphenylglycolaldehyde + Ammonia + Hydrogen peroxide (R04893, EC 1.4.3.4). Catalysed by monoamine oxidase: BGM20_04080.
* L-Adrenaline => 3,4-Dihydroxymandelaldehyde. L-Adrenaline + H2O + Oxygen <=> 3,4-Dihydroxymandelaldehyde + Methylamine + Hydrogen peroxide (R02919, EC 1.4.3.4). Catalysed by monoamine oxidase: BGM20_04080.
* L-Metanephrine => 3-Methoxy-4-hydroxyphenylglycolaldehyde. L-Metanephrine + H2O + Oxygen <=> 3-Methoxy-4-hydroxyphenylglycolaldehyde + Hydrogen peroxide + Methylamine (R04894, EC 1.4.3.4). Catalysed by monoamine oxidase: BGM20_04080.
* 3-Hydroxyphenylacetate => 3,4-Dihydroxyphenylacetate. 3-Hydroxyphenylacetate + Oxygen + NADH + H+ <=> 3,4-Dihydroxyphenylacetate + NAD+ + H2O (R03299, EC 1.14.14.9). Catalysed by 4-hydroxyphenylacetate 3-monooxygenase: BGM20_03880.
* 3,4-Dihydroxyphenylethyleneglycol <=> 3,4-Dihydroxymandelaldehyde. 3,4-Dihydroxyphenylethyleneglycol + NAD+ <=> 3,4-Dihydroxymandelaldehyde + NADH + H+ (R04880, EC 1.1.1.1). Catalysed by S-(hydroxymethyl)glutathione dehydrogenase / alcohol dehydrogenase: BGM20_07375.

This pathway is Tyrosine metabolism - Alkalicoccobacillus gibsonii.
KEGG pathway bgi00350
Class: Metabolism > Amino acid metabolism
